Pathway: Base excision repair - Thermococcus camini
KEGG pathway tcq03410
Organism: Thermococcus camini (Prokaryotes > Archaea > Methanobacteriota > Thermococcus)
The steps and any description are KEGG's general ones. This genome's genes are matched to them by orthology.
Class: Genetic Information Processing > Replication and repair

## Genes
  nth (TIRI35C_1465): Endonuclease III [K10773; EC 3.2.2.-, 4.2.99.18]
  pcn (TIRI35C_1235): DNA polymerase sliding clamp [K04802]
  fen (TIRI35C_1564): Flap endonuclease 1 [K04799; EC 3.1.-.-]
  lig (TIRI35C_2015): DNA ligase [K10747; EC 6.5.1.1, 6.5.1.6, 6.5.1.7]
  TIRI35C_1513: 3-methyladenine DNA glycosylase [K01247; EC 3.2.2.21]
  TIRI35C_1080: Uracil-DNA glycosylase [K21929; EC 3.2.2.27]
  TIRI35C_2018: Type-4 uracil-DNA glycosylase [K21929; EC 3.2.2.27]
  TIRI35C_0329: conserved protein of unknown function [K01151; EC 3.1.21.2]
  TIRI35C_0901: SsDNA-specific exonuclease [K07462; EC 3.1.-.-]
